# Vesicle trafficking > post-Golgi trafficking > coat protein recruiting > ARF-GTPase activation > class IV ARF-GAP protein

Organism: Populus trichocarpa
Source: MapMan bin assignment (PLAZA 5.0)

Genes assigned to this bin (1):
- LOC7475515 (probable ADP-ribosylation factor GTPase-activating protein AGD14)

Identifier: 22.3.2.3.4
Parent bin: Vesicle trafficking > post-Golgi trafficking > coat protein recruiting > ARF-GTPase activation
